MapMan bin: Protein biosynthesis > ribosome biogenesis > small ribosomal subunit (SSU) > SSU proteome > component RPS15a
Species: Oryza sativa ssp. japonica
Database: MapMan bin assignment (PLAZA 5.0)
Identifier: 17.1.3.1.17
Parent bin: Protein biosynthesis > ribosome biogenesis > small ribosomal subunit (SSU) > SSU proteome

Genes assigned to this bin (3):
- LOC4328914 (40S ribosomal protein S15a-5)
- LOC4329361 (small ribosomal subunit protein uS8z/uS8w)
- LOC4342697 (small ribosomal subunit protein uS8z/uS8w)
